A KEGG organism pathway
Organism: Streptomyces incarnatus (Prokaryotes > Bacteria > Actinomycetota > Streptomyces)
Derived from the reference map by orthology, which does not show that the pathway is active here.

## Reaction sequence 1 (genes listed for only part of it)
1. Toluene => Benzyl alcohol. Reaction R02550. No gene is listed for this step.
2. Benzyl alcohol => Benzaldehyde. Benzyl alcohol + NAD+ <=> Benzaldehyde + NADH + H+ (R01763, EC 1.1.1.90). Catalysed by aryl-alcohol dehydrogenase: ABB07_37145.
3. Benzaldehyde => Benzoate. Benzaldehyde + NAD+ + H2O <=> Benzoate + NADH + H+ (R01419, EC 1.2.1.28). Catalysed by benzaldehyde dehydrogenase (NAD): ABB07_03675.

## Further reactions
  3-Hydroxybenzaldehyde => 3-Hydroxybenzoate. 3-Hydroxybenzaldehyde + NAD+ + H2O <=> 3-Hydroxybenzoate + NADH + H+ (R07667, EC 1.2.1.28). Catalysed by benzaldehyde dehydrogenase (NAD): ABB07_03675.
  4-Cresol => 4-Hydroxybenzaldehyde. 4-Cresol + 4 Oxidized azurin + H2O <=> 4-Hydroxybenzaldehyde + 4 Reduced azurin + 4 H+ (R02675, EC 1.17.9.1). Catalysed by 4-cresol dehydrogenase (hydroxylating) flavoprotein subunit: ABB07_15215.
  4-Hydroxybenzaldehyde => 4-Hydroxybenzoate. 4-Hydroxybenzaldehyde + NAD+ + H2O <=> 4-Hydroxybenzoate + NADH + H+ (R01293, EC 1.2.1.28). Catalysed by benzaldehyde dehydrogenase (NAD): ABB07_03675.
  3-Chloro-2-methyldienelactone => 3-Chloro-2-methylmaleylacetate. 3-Chloro-2-methyldienelactone + H2O <=> 3-Chloro-2-methylmaleylacetate (R09220, EC 3.1.1.45). Catalysed by carboxymethylenebutenolidase: ABB07_37125.
  2-Chloro-5-methyl-cis-dienelactone => 2-Chloro-5-methylmaleylacetate. 2-Chloro-5-methyl-cis-dienelactone + H2O <=> 2-Chloro-5-methylmaleylacetate (R09222, EC 3.1.1.45). Catalysed by carboxymethylenebutenolidase: ABB07_37125.
  2-Chloro-5-methylmaleylacetate => 5-Methylmaleylacetate. 2-Chloro-5-methylmaleylacetate + NADH + H+ <=> 5-Methylmaleylacetate + NAD+ + Hydrochloric acid (R09223, EC 1.3.1.32). Catalysed by maleylacetate reductase: ABB07_00145, ABB07_00155.
  5-Methylmaleylacetate => 2-Methyl-3-oxoadipate. 5-Methylmaleylacetate + NADH + H+ <=> 2-Methyl-3-oxoadipate + NAD+ (R09224, EC 1.3.1.32). Catalysed by maleylacetate reductase: ABB07_00145, ABB07_00155.
  2,4-Dimethylphenol => 4-Hydroxy-3-methylbenzaldehyde. 2,4-Dimethylphenol + 4 Oxidized azurin + H2O <=> 4-Hydroxy-3-methylbenzaldehyde + 4 Reduced azurin + 4 H+ (R11194, EC 1.17.9.1). Catalysed by 4-cresol dehydrogenase (hydroxylating) flavoprotein subunit: ABB07_15215.

Name of this pathway: Toluene degradation - Streptomyces incarnatus
KEGG pathway sinn00623
Class: Metabolism > Xenobiotics biodegradation and metabolism
